Chorismate biosynthesis in Heliomicrobium gestii

Class: Metabolic intermediate biosynthesis. Proteins placed by automatic annotation (unreviewed entries).

Sub-pathway: chorismate from D-erythrose 4-phosphate and phosphoenolpyruvate
Step 2 of 7: 3-dehydroquinate synthase (EC 4.2.3.4). Genes: aroB (GTO89_09640, A0A845LEF0)
  7-phospho-2-dehydro-3-deoxy-D-arabino-heptonate = 3-dehydroquinate + phosphate [RHEA:21968]
Step 3 of 7: 3-dehydroquinate dehydratase (EC 4.2.1.10). Genes: aroQ (GTO89_09535, A0A845LF90)
  3-dehydroquinate = 3-dehydroshikimate + H2O [RHEA:21096]
Step 4 of 7: shikimate dehydrogenase (NADP(+)) (EC 1.1.1.25). Genes: aroE (GTO89_09655, A0A845LIN9)
  shikimate + NADP(+) = 3-dehydroshikimate + NADPH + H(+) [RHEA:17737]
Step 5 of 7: shikimate kinase (EC 2.7.1.71). Genes: aroK (GTO89_09645, A0A845LCK9)
  shikimate + ATP = 3-phosphoshikimate + ADP + H(+) [RHEA:13121]
Step 6 of 7: 3-phosphoshikimate 1-carboxyvinyltransferase (EC 2.5.1.19). Genes: aroA (GTO89_01510, A0A845L535)
  3-phosphoshikimate + phosphoenolpyruvate = 5-O-(1-carboxyvinyl)-3-phosphoshikimate + phosphate [RHEA:21256]
Step 7 of 7: chorismate synthase (EC 4.2.3.5). Genes: aroC (GTO89_09650, A0A845L9H4)
  5-O-(1-carboxyvinyl)-3-phosphoshikimate = chorismate + phosphate [RHEA:21020]
